A KEGG organism pathway
Organism: Cardiocondyla obscurior (Eukaryotes > Animals > Insects > Hymenoptera)
Derived from the reference map by orthology, which does not show that the pathway is active here.
Only part of this genome's gene assignments is listed here.

Interactions and regulation (reference wiring, genes placed by orthology)
- Col4a1 group (Col4a1, 139113648 [COL2A], 139102497 [COL4A], 139113603 [COL9A]) activates Mys/139107414 [ITGB1].
- Lanb2 group (Lanb2, Lanb1, Wb, Lana) activates Mys/139107414 [ITGB1].
- Col4a1 group activates Mys/139107414 [ITGB1].
- Lanb2 group activates Mys/139107414 [ITGB1].
- Lanb2 group activates Mys/139107414 [ITGB1].
- Tsp activates Mys/139107414 [ITGB1].
- Col4a1 group activates Mys/139107414 [ITGB1].
- Col4a1 group activates Mys/139107414 [ITGB1].
- Lanb2 group activates Mys/139107414 [ITGB1].
- Lanb2 group activates 139101655 [SV2]/139102587 [SV2].
- Col4a1 group activates Mys/139107414 [ITGB1].
- Col4a1 group activates Mys/139107414 [ITGB1].
- Lanb2 group activates Mys/139107414 [ITGB1].
- Lanb2 group activates 139107613 [DAG1].
- 139112706 [AGRN] activates 139107613 [DAG1].
- Lanb2 group activates the complex of Mew + Mys/139107414 [ITGB1].

Genes
- Tsp (139107248): thrombospondin 2/3/4/5 [K04659]
- Lanb2 (139107312): laminin, gamma 1 [K05635]
- Lanb1 (139102651): laminin, beta 1 [K05636]
- Wb (139103651): laminin, alpha 1/2 [K05637]
- Mys (139104244): integrin beta 1 [K05719]
- 139107414: integrin beta 1 [K05719]
- Col4a1 (139102496): collagen type IV alpha [K06237]
- 139102497: collagen type IV alpha [K06237]
- Lana (139107269): laminin, alpha 3/5 [K06240]
- 139112706: agrin [K06254]
- 139101655: synaptic vesicle glycoprotein 2B [K06258]
- 139102587: synaptic vesicle glycoprotein 2C isoform X1 [K06258]
- 139107613: dystroglycan 1 [K06265]
- Mew (139111969): integrin alpha 7 [K06583]
- 139113603: collagen type IX alpha [K08131]
- 139113648: collagen type II alpha [K19719]

Name of this pathway: ECM-receptor interaction - Cardiocondyla obscurior
KEGG pathway cobs04512
Class: Environmental Information Processing > Signaling molecules and interaction
